UMP biosynthesis via de novo pathway in Methylobacterium pseudosasicola

Class: Pyrimidine metabolism. Proteins placed by automatic annotation (unreviewed entries).

Sub-pathway: (S)-dihydroorotate from bicarbonate
Step 1 of 3: carbamoyl-phosphate synthase (glutamine-hydrolyzing) (EC 6.3.5.5); glutaminase (EC 3.5.1.2). Genes: carA (SAMN05192568_101210, A0A1I4KYW7)
  hydrogencarbonate + L-glutamine + 2 ATP + H2O = carbamoyl phosphate + L-glutamate + 2 ADP + phosphate + 2 H(+) [RHEA:18633]
  L-glutamine + H2O = L-glutamate + NH4(+) [RHEA:15889]
Step 1 of 3: carbamoyl-phosphate synthase (glutamine-hydrolyzing) (EC 6.3.5.5); carbamoyl-phosphate synthase (ammonia) (EC 6.3.4.16). Genes: carB (SAMN05192568_10127, A0A1I4KZQ8)
  hydrogencarbonate + L-glutamine + 2 ATP + H2O = carbamoyl phosphate + L-glutamate + 2 ADP + phosphate + 2 H(+) [RHEA:18633]
  hydrogencarbonate + NH4(+) + 2 ATP = carbamoyl phosphate + 2 ADP + phosphate + 2 H(+) [RHEA:18029]
Step 2 of 3: aspartate carbamoyltransferase (EC 2.1.3.2). Genes: pyrB (SAMN05192568_101058, A0A1I4KE25)
  carbamoyl phosphate + L-aspartate = N-carbamoyl-L-aspartate + phosphate + H(+) [RHEA:20013]
Step 3 of 3: dihydroorotase (EC 3.5.2.3). Genes: pyrC (SAMN05192568_102263, A0A1I4NX21), pyrC (SAMN05192568_103020, A0A1I4QKG5)
  (S)-dihydroorotate + H2O = N-carbamoyl-L-aspartate + H(+) [RHEA:24296]

Sub-pathway: orotate from (S)-dihydroorotate (quinone route)
Step 1 of 1: dihydroorotate dehydrogenase (quinone) (EC 1.3.5.2). Genes: SAMN05192568_103155 (A0A1I4QW51)
  (S)-dihydroorotate + a quinone = orotate + a quinol [RHEA:30187]

Sub-pathway: UMP from orotate
Step 1 of 2: orotate phosphoribosyltransferase (EC 2.4.2.10). Genes: pyrE (SAMN05192568_102262, A0A1I4NX77)
  orotidine 5'-phosphate + diphosphate = orotate + 5-phospho-alpha-D-ribose 1-diphosphate [RHEA:10380]
Step 2 of 2: orotidine-5'-phosphate decarboxylase (EC 4.1.1.23). Genes: pyrF (SAMN05192568_100230, A0A1I4FYG4)
  orotidine 5'-phosphate + H(+) = UMP + CO2 [RHEA:11596]
